Fatty acid beta-oxidation in Methylorubrum salsuginis

Class: Lipid metabolism. Proteins placed by automatic annotation (unreviewed entries).

Member: 3-hydroxyacyl-CoA dehydrogenase (EC 1.1.1.35). Genes: SAMN04488125_101497 (A0A1I3Z452)
  a (3S)-3-hydroxyacyl-CoA + NAD(+) = a 3-oxoacyl-CoA + NADH + H(+) [RHEA:22432]
